Thiamine diphosphate biosynthesis in Arenibacter echinorum

Class: Cofactor biosynthesis. Proteins placed by automatic annotation (unreviewed entries).

Sub-pathway: thiamine diphosphate from thiamine phosphate
Step 1 of 1: thiamine-phosphate kinase (EC 2.7.4.16). Genes: thiL (LV92_01350, A0A327RBX1)
  thiamine phosphate + ATP = thiamine diphosphate + ADP [RHEA:15913]
